Flagellar assembly - Actinobacillus delphinicola
KEGG pathway adp02040
Organism: Actinobacillus delphinicola (Prokaryotes > Bacteria > other Gammaproteobacteria > Actinobacillus)
The steps and any description are KEGG's general ones. This genome's genes are matched to them by orthology.
Class: Cellular Processes > Cell motility

Genes
NCTC12871_01633: amino acid ABC transporter substrate-binding protein [K02424]
rpoD (NCTC12871_00656): RNA polymerase sigma factor RpoD [K03086]
